# Ubiquinone and other terpenoid-quinone biosynthesis - Adhaeribacter swui
KEGG pathway aswu00130
Organism: Adhaeribacter swui (Prokaryotes > Bacteria > Bacteroidota > Adhaeribacter)
Genes are placed on KEGG's reference pathway by orthology. The organism may not use every step.
Class: Metabolism > Metabolism of cofactors and vitamins

Ubiquinone (UQ), also called coenzyme Q, and plastoquinone (PQ) are electron carriers in oxidative phosphorylation and photosynthesis, respectively. The quinoid nucleus of ubiquinone is derived from the shikimate pathway; 4-hydroxybenzoate is directly formed from chorismate in bacteria, while it can be formed from either chorismate or tyrosine in yeast. The following biosynthesis of terpenoid moiety involves reactions of prenylation, decarboxylation, and three hydroxylations alternating with three methylations. The order of these reactions are somewhat different between bacteria and yeast. Phylloquinone (vitamin K1), menaquinone (vitamin K2), and tocopherol (vitamin E) are fat-soluble vitamins. Phylloquinone is a compound present in all photosynthetic plants serving as a cofactor for photosystem I-mediated electron transport. Menaquinone is an obligatory component of the electron-transfer pathway in bacteria.

Menaquinone biosynthesis, chorismate (+ polyprenyl-PP) => menaquinol (module M00116, partly present)
Step 1: Chorismate <=> Isochorismate (R01717, EC 5.4.4.2). Catalysed by isochorismate synthase: HUW51_18000.
Step 2: Isochorismate => 2-Succinyl-5-enolpyruvyl-6-hydroxy-3-cyclohexene-1-carboxylate. Isochorismate + 2-Oxoglutarate <=> 2-Succinyl-5-enolpyruvyl-6-hydroxy-3-cyclohexene-1-carboxylate + CO2 (R08165, EC 2.2.1.9). Catalysed by 2-succinyl-5-enolpyruvyl-6-hydroxy-3-cyclohexene-1-carboxylate synthase: menD (HUW51_17995).
Step 3: 2-Succinyl-5-enolpyruvyl-6-hydroxy-3-cyclohexene-1-carboxylate => (1R,6R)-6-Hydroxy-2-succinylcyclohexa-2,4-diene-1-carboxylate. Reaction R08166. No gene is listed for this step.
Step 4: (1R,6R)-6-Hydroxy-2-succinylcyclohexa-2,4-diene-1-carboxylate => 2-Succinylbenzoate. 2-Succinylbenzoate + H2O <=> (1R,6R)-6-Hydroxy-2-succinylcyclohexa-2,4-diene-1-carboxylate (R04031, EC 4.2.1.113). Catalysed by o-succinylbenzoate synthase: HUW51_18220.
Step 5: 2-Succinylbenzoate => 2-Succinylbenzoyl-CoA. ATP + 2-Succinylbenzoate + CoA <=> AMP + Diphosphate + 2-Succinylbenzoyl-CoA (R04030, EC 6.2.1.26). Catalysed by o-succinylbenzoate---CoA ligase: HUW51_17975.
Step 6: 2-Succinylbenzoyl-CoA <=> 1,4-Dihydroxy-2-naphthoyl-CoA. 2-Succinylbenzoyl-CoA <=> 1,4-Dihydroxy-2-naphthoyl-CoA + H2O (R07263, EC 4.1.3.36). Catalysed by naphthoate synthase: menB (HUW51_17980).
Step 7: 1,4-Dihydroxy-2-naphthoyl-CoA => 1,4-Dihydroxy-2-naphthoate. 1,4-Dihydroxy-2-naphthoyl-CoA + H2O <=> 1,4-Dihydroxy-2-naphthoate + CoA (R07262, EC 3.1.2.28). Catalysed by 1,4-dihydroxy-2-naphthoyl-CoA hydrolase: HUW51_18005.
Step 8: 1,4-Dihydroxy-2-naphthoate + all-trans-Polyprenyl diphosphate => Demethylmenaquinol. all-trans-Polyprenyl diphosphate + 1,4-Dihydroxy-2-naphthoate <=> Demethylmenaquinol + Diphosphate + CO2 (R10757, EC 2.5.1.74). Catalysed by 1,4-dihydroxy-2-naphthoate polyprenyltransferase: HUW51_18535.
Step 9: Demethylmenaquinol => Menaquinol. Demethylmenaquinol + S-Adenosyl-L-methionine <=> Menaquinol + S-Adenosyl-L-homocysteine (R09736, EC 2.1.1.163). Catalysed by demethylmenaquinone methyltransferase / 2-methoxy-6-polyprenyl-1,4-benzoquinol methylase: ubiE (HUW51_20120).

Further reactions
* 2-Methoxy-6-all-trans-polyprenyl-1,4-benzoquinol => 5-Methoxy-2-methyl-3-(all-trans-polyprenyl)benzene-1,4-diol. S-Adenosyl-L-methionine + 2-Methoxy-6-all-trans-polyprenyl-1,4-benzoquinol <=> S-Adenosyl-L-homocysteine + 5-Methoxy-2-methyl-3-(all-trans-polyprenyl)benzene-1,4-diol (R09737, EC 2.1.1.201). Catalysed by demethylmenaquinone methyltransferase / 2-methoxy-6-polyprenyl-1,4-benzoquinol methylase: ubiE.
* Phylloquinone => Phylloquinol. Phylloquinone + NADH + H+ <=> Phylloquinol + NAD+ (R03816, EC 1.6.5.2). Catalysed by NAD(P)H dehydrogenase (quinone): wrbA (HUW51_04350); NAD(P)H dehydrogenase (quinone): HUW51_17805.
* Menaquinone => Menaquinol. Menaquinone + H+ + NADH <=> Menaquinol + NAD+ (R02964, EC 1.6.5.2). Catalysed by NAD(P)H dehydrogenase (quinone): wrbA; NAD(P)H dehydrogenase (quinone): HUW51_17805.
* 2-Polyprenyl-6-methoxy-1,4-benzoquinone + S-Adenosyl-L-methionine <=> 2-Polyprenyl-3-methyl-6-methoxy-1,4-benzoquinone + S-Adenosyl-L-homocysteine (R08774). Catalysed by demethylmenaquinone methyltransferase / 2-methoxy-6-polyprenyl-1,4-benzoquinol methylase: ubiE.

Compounds on the reference map, across all species
L-Tyrosine; 4-Hydroxybenzoate; p-Coumaroyl-CoA; Chorismate; Geranyl diphosphate; Geranylgeranyl diphosphate; Ubiquinol; trans-Cinnamate; Homogentisate; 4-Coumarate; Menaquinone; Isochorismate; 3-(4-Hydroxyphenyl)pyruvate; Phylloquinone; alpha-Tocopherol; gamma-Tocopherol; 2-Succinylbenzoate; 4-Hydroxybenzoyl-CoA; 2-Succinylbenzoyl-CoA; Phylloquinol; 1,4-Dihydroxy-2-naphthoate; (R)-3-(4-Hydroxyphenyl)lactate; 4-(beta-D-Glucosyloxy)benzoate; all-trans-Nonaprenyl diphosphate; Phytyl diphosphate; 2-Polyprenylphenol; (1R,6R)-6-Hydroxy-2-succinylcyclohexa-2,4-diene-1-carboxylate; Menaquinol; all-trans-Polyprenyl diphosphate; 4-Hydroxy-3-polyprenylbenzoate; Vitamin K1 epoxide; Spirodilactone; Geranylhydroquinone; 2-Phytyl-1,4-naphthoquinone; delta-Tocopherol; beta-Tocopherol; alpha-Tocotrienol; beta-Tocotrienol; gamma-Tocotrienol; delta-Tocotrienol; 1,4-Dihydroxy-2-naphthoyl-CoA; 2-Methyl-6-phytylquinol; 2,3-Dimethyl-5-phytylquinol; 2-Succinyl-5-enolpyruvyl-6-hydroxy-3-cyclohexene-1-carboxylate; Plastoquinol-9; Futalosine; Dehypoxanthine futalosine; Cyclic dehypoxanthine futalosine; 1,4-Dihydroxy-6-naphthoate; Shikonin; 2-Polyprenyl-6-hydroxyphenol; 2-Polyprenyl-6-methoxyphenol; 3,4-Dihydroxy-5-polyprenylbenzoate; 3-Methoxy-4-hydroxy-5-polyprenylbenzoate; 2-Methyl-6-solanyl-1,4-benzoquinol; Geranyl-hydroxybenzoate; 3''-Hydroxy-geranylhydroquinone; Deoxyshikonin; Dihydroechinofuran; Dihydroshikonofuran; Demethylmenaquinol; 2-Methoxy-6-all-trans-polyprenyl-1,4-benzoquinol; 5-Methoxy-2-methyl-3-(all-trans-polyprenyl)benzene-1,4-diol; 2,3-Epoxymenaquinone; 6-Geranylgeranyl-2-methylbenzene-1,4-diol; 6-Geranylgeranyl-2,3-dimethylbenzene-1,4-diol; 3-[(1-Carboxyvinyl)oxy]benzoate; 6-Amino-6-deoxyfutalosine; Demethylphylloquinol; 3-Demethylubiquinol; 2-Carboxy-1,4-naphthoquinone

Related pathways
* Oxidative phosphorylation; Phenylalanine, tyrosine and tryptophan biosynthesis; Terpenoid backbone biosynthesis
